Organism: Anaeroplasma bactoclasticum. Proteins placed by automatic annotation (unreviewed entries).

Sub-pathway: isopentenyl diphosphate from 1-deoxy-D-xylulose 5-phosphate
Step 1 of 6: 1-deoxy-D-xylulose-5-phosphate reductoisomerase (EC 1.1.1.267). Genes: dxr (EI71_00079, A0A397RXU5)
  2-C-methyl-D-erythritol 4-phosphate + NADP(+) = 1-deoxy-D-xylulose 5-phosphate + NADPH + H(+) [RHEA:13717]
Step 3 of 6: 4-(cytidine 5'-diphospho)-2-C-methyl-D-erythritol kinase (EC 2.7.1.148). Genes: ispE (EI71_01379, A0A397RMK8)
  4-CDP-2-C-methyl-D-erythritol + ATP = 4-CDP-2-C-methyl-D-erythritol 2-phosphate + ADP + H(+) [RHEA:18437]
Step 4 of 6: 2-C-methyl-D-erythritol 2,4-cyclodiphosphate synthase (EC 4.6.1.12). Genes: ispF (EI71_01946, A0A397QXY3)
  4-CDP-2-C-methyl-D-erythritol 2-phosphate = 2-C-methyl-D-erythritol 2,4-cyclic diphosphate + CMP [RHEA:23864]
Step 5 of 6: (E)-4-hydroxy-3-methylbut-2-enyl-diphosphate synthase (flavodoxin) (EC 1.17.7.3). Genes: ispG (EI71_01204, A0A397RPU8)
  (2E)-4-hydroxy-3-methylbut-2-enyl diphosphate + oxidized [flavodoxin] + H2O + 2 H(+) = 2-C-methyl-D-erythritol 2,4-cyclic diphosphate + reduced [flavodoxin] [RHEA:43604]
Step 6 of 6: 4-hydroxy-3-methylbut-2-enyl diphosphate reductase (EC 1.17.7.4). Genes: ispH (EI71_00802, A0A397RZ37)
  isopentenyl diphosphate + 2 oxidized [2Fe-2S]-[ferredoxin] + H2O = (2E)-4-hydroxy-3-methylbut-2-enyl diphosphate + 2 reduced [2Fe-2S]-[ferredoxin] + 2 H(+) [RHEA:24488]
  dimethylallyl diphosphate + 2 oxidized [2Fe-2S]-[ferredoxin] + H2O = (2E)-4-hydroxy-3-methylbut-2-enyl diphosphate + 2 reduced [2Fe-2S]-[ferredoxin] + 2 H(+) [RHEA:24825]

Pathway: isopentenyl diphosphate biosynthesis via DXP pathway (isoprenoid biosynthesis) in Anaeroplasma bactoclasticum.
